One subsystem of EMBL GEMs Flavobacterium soli DSM 19725, a genome-scale metabolic model of Flavobacterium soli DSM 19725: 7 reactions and 6 genes.
The model file names no subsystems; reactions are grouped by the subsystem or pathway that their identifiers have in BiGG, VMH, KEGG or MetaCyc, so a group may be only a fragment of its pathway.

1. Acetyl CoA C acyltransferase  decanoyl CoA, EC 2.3.1.16
   Acetyl-CoA + Decanoyl CoA <-> 3-Oxododecanoyl-CoA + CoA  (cytosol)
   Genes: WP_026705081.1

2. Acetyl CoA C acyltransferase  dodecanoyl CoA
   Acetyl-CoA + Dodecanoyl CoA n C120CoA <-> 3-Oxotetradecanoyl-CoA + CoA  (cytosol)
   Genes: WP_026705081.1

3. Acyl CoA dehydrogenase  2 methylbutnoyl CoA, EC 1.3.99.2
   O2 + 2 2-Methylbutanoyl-CoA -> 2 H2O + 2 Trans-2-Methylbut-2-enoyl-CoA  (cytosol)
   Genes: WP_035694498.1

4. Acyl CoA dehydrogenase  decanoyl CoA, EC 1.1.1, 1.3.99.3
   NAD+ + Decanoyl CoA <-> Trans-Dec-2-enoyl-CoA + H+ + NADH  (cytosol)
   Genes: WP_026703958.1

5. Acyl CoA dehydrogenase  dodecanoyl CoA
   NAD+ + Dodecanoyl CoA n C120CoA <-> H+ + NADH + Trans Dodec 2 enoyl CoA  (cytosol)
   Genes: WP_026703958.1

6. 3 hydroxyacyl CoA dehydrogenase
   NAD+ + 3-Hydroxy-2-methylpropanoate -> H+ + NADH + S Methylmalonate semialdehyde  (cytosol)
   Genes: WP_026705080.1

7. B-ketoacyl synthetase (n-C14:0), EC 2.3.1.41
   Acetyl-CoA + 17 H+ + 6 Malonyl-CoA + 12 NADPH -> 6 CO2 + 7 CoA + 5 H2O + 12 NADP+ + Tetradecanoate (n-C14:0)  (cytosol)
   Genes: WP_026703609.1 and WP_026704396.1

Subsystem: Lipids